Sucrose metabolism in Paenibacillus zeisoli

Class: Glycan biosynthesis. Proteins placed by automatic annotation (unreviewed entries).

Other members. Genes: EJP77_18880 (A0A433X1X2)
